Na+-translocating Fd:NADH oxidoreductase in Hydrogenimonas

Genome GCA_003945285.1 (Campylobacterota); 1 of 6 orthologous groups present.

- RnfG, Na+-translocating ferredoxin:NAD+ oxidoreductase RNF, RnfG subunit (COG4659; EC 7.2.1.2): NNO_0625 (BBG65328.1, 168 aa)
Not found in this genome: RnfA (COG4657), RnfB (COG2878), RnfC (COG4656), RnfD (COG4658), RnfE (COG4660)
